Pathway: ABC transporters - Bartonella ancashensis
KEGG pathway banc02010
Organism: Bartonella ancashensis (Prokaryotes > Bacteria > Alphaproteobacteria > Bartonella)
The steps and any description are KEGG's general ones. This genome's genes are matched to them by orthology.
Class: Environmental Information Processing > Membrane transport

The ATP-binding cassette (ABC) transporters form one of the largest known protein families, and are widespread in bacteria, archaea, and eukaryotes. They couple ATP hydrolysis to active transport of a wide variety of substrates such as ions, sugars, lipids, sterols, peptides, proteins, and drugs. The structure of a prokaryotic ABC transporter usually consists of three components; typically two integral membrane proteins each having six transmembrane segments, two peripheral proteins that bind and hydrolyze ATP, and a periplasmic (or lipoprotein) substrate-binding protein. Many of the genes for the three components form operons as in fact observed in many bacterial and archaeal genomes. On the other hand, in a typical eukaryotic ABC transporter, the membrane spanning protein and the ATP-binding protein are fused, forming a multi-domain protein with the membrane-spanning domain (MSD) and the nucleotide-binding domain (NBD).

## Interactions and regulation (reference wiring, genes placed by orthology)
Orthophosphate is linked to the complex of PU02_0637 [pstB] + PU02_0636 [pstA] + PU02_0635 [pstC] + PU02_0634 [pstS] (relation type not given).
L-Glutamate/L-Aspartate is linked to the complex of PU02_0850 [gltL] + PU02_0852 [gltJ] + PU02_0851 [gltK] + PU02_0853 [gltI] (relation type not given).
Lipoprotein is linked to the complex of PU02_0989 [lolD] + PU02_0990 [lolC_E_F] (relation type not given).
Lipopolysaccharide is linked to the complex of PU02_0466 [lptB] + PU02_1152 [lptG] + PU02_1151 [lptF] (relation type not given).
Heme is linked to the complex of PU02_0554 [ccmA] + PU02_0553 [ccmB] + PU02_0552 [ccmC] (relation type not given).
D-Methionine is linked to the complex of PU02_0115 [metN] + PU02_0116 [metI] + PU02_0114 [metQ] (relation type not given).
Fe2+/Manganese is linked to the complex of PU02_0527 [sitB] + PU02_0529 [sitD] + PU02_0528 [sitC] + PU02_0526 [sitA] (relation type not given).
Biotin is linked to the complex of PU02_0664 [bioN] + PU02_0662 [bioM] + PU02_0665 [bioY] (relation type not given).
Biotin is linked to PU02_0665 [bioY] (relation type not given).
sn-Glycerol 3-phosphate is linked to the complex of PU02_1304 [ugpC] + PU02_1303 [ugpE] + PU02_1302 [ugpA] + PU02_1301 [ugpB] (relation type not given).

## Genes
PU02_1301: Glycerol-3-phosphate ABC transporter, periplasmic glycerol-3-phosphate-binding protein [K05813]
PU02_1302: Glycerol-3-phosphate ABC transporter, permease protein UgpA [K05814]
PU02_1303: Glycerol-3-phosphate ABC transporter, permease protein UgpE [K05815]
PU02_1304: Glycerol-3-phosphate ABC transporter, ATP-binding protein UgpC [K05816; EC 7.6.2.10]
PU02_0634: Phosphate ABC transporter, periplasmic phosphate-binding protein PstS [K02040]
PU02_0635: Phosphate transport system permease protein PstC [K02037]
PU02_0636: Phosphate transport system permease protein PstA [K02038]
PU02_0637: Phosphate transport ATP-binding protein PstB [K02036; EC 7.3.2.1]
PU02_0853: Glutamate Aspartate periplasmic binding protein precursor GltI [K10001]
PU02_0851: Glutamate Aspartate transport system permease protein GltK [K10002]
PU02_0852: Glutamate Aspartate transport system permease protein GltJ [K10003]
PU02_0850: Glutamate Aspartate transport ATP-binding protein GltL [K10004; EC 7.4.2.1]
PU02_0114: Methionine ABC transporter substrate-binding protein [K02073]
PU02_0116: Methionine ABC transporter permease protein [K02072]
PU02_0115: Methionine ABC transporter ATP-binding protein [K02071]
PU02_0601: Oligopeptide transport system permease protein OppB [K13894]
PU02_0602: Oligopeptide transport system permease protein OppC [K13895]
PU02_0603: Oligopeptide transport system permease protein OppB [K13896]
PU02_0526: Manganese ABC transporter, periplasmic-binding protein SitA [K11604]
PU02_0528: Manganese ABC transporter, inner membrane permease protein SitC [K11605]
PU02_0529: Manganese ABC transporter, inner membrane permease protein SitD [K11606]
PU02_0527: Manganese ABC transporter, ATP-binding protein SitB [K11607]
PU02_0665: Substrate-specific component BioY of biotin ECF transporter [K03523]
PU02_0664: Transmembrane component BioN of energizing module of biotin ECF transporter [K16783]
PU02_0662: ATPase component BioM of energizing module of biotin ECF transporter [K16784; EC 7.6.2.-]
PU02_0990: Lipoprotein releasing system transmembrane protein LolC [K09808]
PU02_0989: Lipoprotein releasing system ATP-binding protein LolD [K09810; EC 7.6.2.-]
PU02_0552: Cytochrome c-type biogenesis protein CcmC, putative heme lyase for CcmE [K02195]
PU02_0553: ABC transporter involved in cytochrome c biogenesis, CcmB subunit [K02194]
PU02_0554: ABC transporter involved in cytochrome c biogenesis, ATPase component CcmA [K02193; EC 7.6.2.5]
PU02_1151: putative permease [K07091]
PU02_1152: Permease, YjgP/YjgQ family [K11720]
PU02_0466: Lipopolysaccharide ABC transporter, ATP-binding protein LptB [K06861; EC 7.5.2.5]
PU02_0357: Cell division protein FtsX [K09811]
PU02_0356: Cell division transporter, ATP-binding protein FtsE [K09812]
PU02_0494: Lipid A export ATP-binding/permease protein MsbA [K11085; EC 7.5.2.6]
PU02_1177: Lipid A export ATP-binding/permease protein MsbA [K24821]
PU02_0360: Macrolide export ATP-binding/permease protein MacB [K05685; EC 7.6.2.-]
